Glycerophospholipid metabolism in Methyloversatilis universalis EHg5 (part 2 of 2)
Subsystem of AGORA2 Methyloversatilis universalis EHg5, a genome-scale metabolic model of Methyloversatilis universalis EHg5, version 2.01. It holds 153 reactions and 68 genes.
Reactions are grouped by the subsystem they have in other AGORA2 strains.

78. anteisopentadecanoyl-Phosphatidylglycerophosphate phosphohydrolase (PGPPAI15), EC 3.1.3.27
   H2O + Phosphatidylglycerophosphate (12-methyl-tetradecanoyl, anteiso-C15) → Phosphatidylglycerol (12-methyl-tetradecanoyl, anteiso-C15) + phosphate  (cytoplasm)
   Genes: METUNV2_RS0101960 or WP_036271159.1 or METUNV2_RS0107460

79. anteisopentadecanoyl-CDPdiacylglycerol-serine O-phosphatidyltransferase (PSSAAI15), EC 2.7.8.8
   CDP-1,2-dianteisopentadecanoylglycerol (12-methyl-tetradecanoyl, anteiso-C15) + L-serine → CMP + H+ + Phosphatidylserine (12-methyl-tetradecanoyl, anteiso-C15)  (cytoplasm)
   Genes: METUNV2_RS0114385 or WP_036271211.1

80. anteisopentadecanoyl-phosphatidylserine decarboxylase (PSDAI15), EC 4.1.1.65
   H+ + Phosphatidylserine (12-methyl-tetradecanoyl, anteiso-C15) → CO2 + Phosphatidylethanolamine (12-methyl-tetradecanoyl, anteiso-C15)  (cytoplasm)
   Genes: WP_018229212.1 or METUNV2_RS0105640 or WP_018228511.1 or METUNV2_RS0109380

81. anteisoheptadecanoyl-glycerol-3-phosphate O-acyltransferase (G3PATAI17), EC 2.3.1.15
   fa12coa,Anteiso-C17:0 CoA Anteisoheptadecanoyl-CoA + Glycerol 3-phosphate → 1-anteisoheptadecanoyl-sn-glycerol 3-phosphate (14-methyl-hexadecanoyl, anteiso-C17) + CoA  (cytoplasm)
   Genes: WP_018227975.1 or (METUNV2_RS0102680 and METUNV2_RS0107270)

82. anteisoheptadecanoyl-1-acylglycerol-3-phosphate O-acyltransferase (ACOAAGPATAI17), EC 2.3.1.51
   1-anteisoheptadecanoyl-sn-glycerol 3-phosphate (14-methyl-hexadecanoyl, anteiso-C17) + fa12coa,Anteiso-C17:0 CoA Anteisoheptadecanoyl-CoA → CoA + 1,2-dianteisoheptadecanoyl-sn-glycerol 3-phosphate (14-methyl-hexadecanoyl, anteiso-C17)  (cytoplasm)
   Genes: WP_018227947.1 or METUNV2_RS0102525 or METUNV2_RS0118570 or METUNV2_RS0102930

83. anteisoheptadecanoyl-phosphatidate cytidylyltransferase (DASYNAI17), EC 2.7.7.41
   CTP + H+ + 1,2-dianteisoheptadecanoyl-sn-glycerol 3-phosphate (14-methyl-hexadecanoyl, anteiso-C17) → CDP-1,2-dianteisoheptadecanoylglycerol (14-methyl-hexadecanoyl, anteiso-C17) + Diphosphate  (cytoplasm)
   Genes: WP_018228025.1 or METUNV2_RS0102935 or METUNV2_RS0110035 or WP_018229342.1

84. anteisoheptadecanoyl-CDPdiacylglycerolsn-glycerol-3-phosphate 3-phosphatidyltransferase (PGSAAI17), EC 2.7.8.5
   CDP-1,2-dianteisoheptadecanoylglycerol (14-methyl-hexadecanoyl, anteiso-C17) + Glycerol 3-phosphate → CMP + H+ + Phosphatidylglycerophosphate (14-methyl-hexadecanoyl, anteiso-C17)  (cytoplasm)
   Genes: METUNV2_RS0107385 or WP_018228844.1 or METUNV2_RS0102925 or WP_018228023.1

85. anteisoheptadecanoyl-Phosphatidylglycerophosphate phosphohydrolase (PGPPAI17), EC 3.1.3.27
   H2O + Phosphatidylglycerophosphate (14-methyl-hexadecanoyl, anteiso-C17) → Phosphatidylglycerol (14-methyl-hexadecanoyl, anteiso-C17) + phosphate  (cytoplasm)
   Genes: METUNV2_RS0101960 or WP_036271159.1 or METUNV2_RS0107460

86. anteisoheptadecanoyl-CDPdiacylglycerol-serine O-phosphatidyltransferase (PSSAAI17), EC 2.7.8.8
   CDP-1,2-dianteisoheptadecanoylglycerol (14-methyl-hexadecanoyl, anteiso-C17) + L-serine → CMP + H+ + Phosphatidylserine (14-methyl-hexadecanoyl, anteiso-C17)  (cytoplasm)
   Genes: METUNV2_RS0114385 or WP_036271211.1

87. anteisoheptadecanoyl-phosphatidylserine decarboxylase (PSDAI17), EC 4.1.1.65
   H+ + Phosphatidylserine (14-methyl-hexadecanoyl, anteiso-C17) → CO2 + Phosphatidylethanolamine (14-methyl-hexadecanoyl, anteiso-C17)  (cytoplasm)
   Genes: METUNV2_RS0105640 or WP_018229212.1 or METUNV2_RS0109380 or WP_018228511.1

88. isotetradecanoyl-glycerol-3-phosphate O-acyltransferase (G3PATI14), EC 2.3.1.15
   Glycerol 3-phosphate + H+ + fa1coa,Iso-C14:0 CoA Isotetradecanoyl-CoA → 1-isotetradecanoyl-sn-glycerol 3-phosphate (12-methyl-tridecanoyl, iso-C14) + CoA  (cytoplasm)
   Genes: WP_018227975.1 or (METUNV2_RS0102680 and METUNV2_RS0107270)

89. isotetradecanoyl-1-acylglycerol-3-phosphate O-acyltransferase (ACOAAGPATI14), EC 2.3.1.51
   1-isotetradecanoyl-sn-glycerol 3-phosphate (12-methyl-tridecanoyl, iso-C14) + fa1coa,Iso-C14:0 CoA Isotetradecanoyl-CoA → CoA + H+ + 1,2-diisotetradecanoyl-sn-glycerol 3-phosphate (12-methyl-tridecanoyl, iso-C14)  (cytoplasm)
   Genes: METUNV2_RS0102930 or METUNV2_RS0118570 or WP_018227947.1 or METUNV2_RS0102525

90. isotetradecanoyl-phosphatidate cytidylyltransferase (DASYNI14), EC 2.7.7.41
   CTP + H+ + 1,2-diisotetradecanoyl-sn-glycerol 3-phosphate (12-methyl-tridecanoyl, iso-C14) → CDP-1,2-diisotetradecanoylglycerol (12-methyl-tridecanoyl, iso-C14) + Diphosphate  (cytoplasm)
   Genes: WP_018228025.1 or METUNV2_RS0102935 or METUNV2_RS0110035 or WP_018229342.1

91. isotetradecanoyl-CDPdiacylglycerolsn-glycerol-3-phosphate 3-phosphatidyltransferase (PGSAI14), EC 2.7.8.5
   CDP-1,2-diisotetradecanoylglycerol (12-methyl-tridecanoyl, iso-C14) + Glycerol 3-phosphate → CMP + H+ + Phosphatidylglycerophosphate (12-methyltridecanoyl, iso-C14)  (cytoplasm)
   Genes: WP_018228844.1 or WP_018228023.1 or METUNV2_RS0102925 or METUNV2_RS0107385

92. isotetradecanoyl-Phosphatidylglycerophosphate phosphohydrolase (PGPPI14), EC 3.1.3.27
   H2O + Phosphatidylglycerophosphate (12-methyltridecanoyl, iso-C14) → Phosphatidylglycerol (12-methyltridecanoyl, iso-C14) + phosphate  (cytoplasm)
   Genes: WP_036271159.1 or METUNV2_RS0101960 or METUNV2_RS0107460

93. isotetradecanoyl-CDPdiacylglycerol-serine O-phosphatidyltransferase (PSSAI14), EC 2.7.8.8
   CDP-1,2-diisotetradecanoylglycerol (12-methyl-tridecanoyl, iso-C14) + L-serine → CMP + H+ + Phosphatidylserine (12-methyl-tridecanoyl, iso-C14)  (cytoplasm)
   Genes: WP_036271211.1 or METUNV2_RS0114385

94. isotetradecanoyl-phosphatidylserine decarboxylase (PSDI14), EC 4.1.1.65
   H+ + Phosphatidylserine (12-methyl-tridecanoyl, iso-C14) → CO2 + Phosphatidylethanolamine (12-methyl-tridecanoyl, iso-C14)  (cytoplasm)
   Genes: METUNV2_RS0109380 or WP_018228511.1 or WP_018229212.1 or METUNV2_RS0105640

95. isopentadecanoyl-glycerol-3-phosphate O-acyltransferase (G3PATI15), EC 2.3.1.15
   Glycerol 3-phosphate + H+ + fa3coa,Iso-C15:0 CoA Isopentadecanoyl-CoA → 1-isopentadecanoyl-sn-glycerol 3-phosphate (13-methyl-tetradecanoyl, iso-C15) + CoA  (cytoplasm)
   Genes: WP_018227975.1 or (METUNV2_RS0107270 and METUNV2_RS0102680)

96. isopentadecanoyl-1-acylglycerol-3-phosphate O-acyltransferase (ACOAAGPATI15), EC 2.3.1.51
   1-isopentadecanoyl-sn-glycerol 3-phosphate (13-methyl-tetradecanoyl, iso-C15) + fa3coa,Iso-C15:0 CoA Isopentadecanoyl-CoA → CoA + H+ + 1,2-diisopentadecanoyl-sn-glycerol 3-phosphate (13-methyl-tetradecanoyl, iso-C15)  (cytoplasm)
   Genes: METUNV2_RS0102525 or WP_018227947.1 or METUNV2_RS0118570 or METUNV2_RS0102930

97. isopentadecanoyl-phosphatidate cytidylyltransferase (DASYNI15), EC 2.7.7.41
   CTP + H+ + 1,2-diisopentadecanoyl-sn-glycerol 3-phosphate (13-methyl-tetradecanoyl, iso-C15) → CDP-1,2-diisopentadecanoylglycerol (13-methyl-tetradecanoyl, iso-C15) + Diphosphate  (cytoplasm)
   Genes: WP_018229342.1 or METUNV2_RS0102935 or WP_018228025.1 or METUNV2_RS0110035

98. isopentadecanoyl-CDPdiacylglycerolsn-glycerol-3-phosphate 3-phosphatidyltransferase (PGSAI15), EC 2.7.8.5
   CDP-1,2-diisopentadecanoylglycerol (13-methyl-tetradecanoyl, iso-C15) + Glycerol 3-phosphate → CMP + H+ + Phosphatidylglycerophosphate (13-methyltetradecanoyl, iso-C15)  (cytoplasm)
   Genes: METUNV2_RS0107385 or WP_018228844.1 or WP_018228023.1 or METUNV2_RS0102925

99. isopentadecanoyl-Phosphatidylglycerophosphate phosphohydrolase (PGPPI15), EC 3.1.3.27
   H2O + Phosphatidylglycerophosphate (13-methyltetradecanoyl, iso-C15) → Phosphatidylglycerol (13-methyltetradecanoyl, iso-C15) + phosphate  (cytoplasm)
   Genes: METUNV2_RS0101960 or WP_036271159.1 or METUNV2_RS0107460

100. isopentadecanoyl-CDPdiacylglycerol-serine O-phosphatidyltransferase (PSSAI15), EC 2.7.8.8
   CDP-1,2-diisopentadecanoylglycerol (13-methyl-tetradecanoyl, iso-C15) + L-serine → CMP + H+ + Phosphatidylserine (13-methyl-tetradecanoyl, iso-C15)  (cytoplasm)
   Genes: WP_036271211.1 or METUNV2_RS0114385

101. isopentadecanoyl-phosphatidylserine decarboxylase (PSDI15), EC 4.1.1.65
   H+ + Phosphatidylserine (13-methyl-tetradecanoyl, iso-C15) → CO2 + Phosphatidylethanolamine (13-methyl-tetradecanoyl, iso-C15)  (cytoplasm)
   Genes: WP_018229212.1 or METUNV2_RS0105640 or METUNV2_RS0109380 or WP_018228511.1

102. isohexadecanoyl-glycerol-3-phosphate O-acyltransferase (G3PATI16), EC 2.3.1.15
   Glycerol 3-phosphate + H+ + fa6coa,Iso-C16:0 CoA Isohexadecanoyl-CoA → 1-isohexadecanoyl-sn-glycerol 3-phosphate (14-methyl-pentadecanoyl, iso-C16) + CoA  (cytoplasm)
   Genes: WP_018227975.1 or (METUNV2_RS0102680 and METUNV2_RS0107270)

103. isohexadecanoyl-1-acylglycerol-3-phosphate O-acyltransferase (ACOAAGPATI16), EC 2.3.1.51
   1-isohexadecanoyl-sn-glycerol 3-phosphate (14-methyl-pentadecanoyl, iso-C16) + fa6coa,Iso-C16:0 CoA Isohexadecanoyl-CoA → CoA + H+ + 1,2-diisohexadecanoyl-sn-glycerol 3-phosphate (14-methyl-pentadecanoyl, iso-C16)  (cytoplasm)
   Genes: METUNV2_RS0102525 or WP_018227947.1 or METUNV2_RS0102930 or METUNV2_RS0118570

104. isohexadecanoyl-phosphatidate cytidylyltransferase (DASYNI16), EC 2.7.7.41
   CTP + H+ + 1,2-diisohexadecanoyl-sn-glycerol 3-phosphate (14-methyl-pentadecanoyl, iso-C16) → CDP-1,2-diisohexadecanoylglycerol (14-methyl-pentadecanoyl, iso-C16) + Diphosphate  (cytoplasm)
   Genes: WP_018228025.1 or METUNV2_RS0102935 or METUNV2_RS0110035 or WP_018229342.1

105. isohexadecanoyl-CDPdiacylglycerolsn-glycerol-3-phosphate 3-phosphatidyltransferase (PGSAI16), EC 2.7.8.5
   CDP-1,2-diisohexadecanoylglycerol (14-methyl-pentadecanoyl, iso-C16) + Glycerol 3-phosphate → CMP + H+ + Phosphatidylglycerophosphate (14-methylpentadecanoyl, iso-C16)  (cytoplasm)
   Genes: WP_018228023.1 or METUNV2_RS0102925 or WP_018228844.1 or METUNV2_RS0107385

106. isohexadecanoyl-Phosphatidylglycerophosphate phosphohydrolase (PGPPI16), EC 3.1.3.27
   H2O + Phosphatidylglycerophosphate (14-methylpentadecanoyl, iso-C16) → Phosphatidylglycerol (14-methylpentadecanoyl, iso-C16) + phosphate  (cytoplasm)
   Genes: METUNV2_RS0101960 or WP_036271159.1 or METUNV2_RS0107460

107. isohexadecanoyl-CDPdiacylglycerol-serine O-phosphatidyltransferase (PSSAI16), EC 2.7.8.8
   CDP-1,2-diisohexadecanoylglycerol (14-methyl-pentadecanoyl, iso-C16) + L-serine → CMP + H+ + Phosphatidylserine (14-methyl-pentadecanoyl, iso-C16)  (cytoplasm)
   Genes: METUNV2_RS0114385 or WP_036271211.1

108. isohexadecanoyl-phosphatidylserine decarboxylase (PSDI16), EC 4.1.1.65
   H+ + Phosphatidylserine (14-methyl-pentadecanoyl, iso-C16) → CO2 + Phosphatidylethanolamine (14-methyl-pentadecanoyl, iso-C16)  (cytoplasm)
   Genes: METUNV2_RS0105640 or WP_018229212.1 or METUNV2_RS0109380 or WP_018228511.1

109. isoheptadecanoyl-glycerol-3-phosphate O-acyltransferase (G3PATI17), EC 2.3.1.15
   Glycerol 3-phosphate + fa11coa, Iso-C17:0 CoA Isoheptadecanoyl-CoA → 1-isoheptadecanoyl-sn-glycerol 3-phosphate (15-methyl-hexadecanoyl, iso-C17) + CoA  (cytoplasm)
   Genes: WP_018227975.1 or (METUNV2_RS0107270 and METUNV2_RS0102680)

110. isoheptadecanoyl-1-acylglycerol-3-phosphate O-acyltransferase (ACOAAGPATI17), EC 2.3.1.51
   1-isoheptadecanoyl-sn-glycerol 3-phosphate (15-methyl-hexadecanoyl, iso-C17) + fa11coa, Iso-C17:0 CoA Isoheptadecanoyl-CoA → CoA + 1,2-diisoheptadecanoyl-sn-glycerol 3-phosphate (15-methyl-hexadecanoyl, iso-C17)  (cytoplasm)
   Genes: METUNV2_RS0118570 or METUNV2_RS0102930 or METUNV2_RS0102525 or WP_018227947.1

111. isoheptadecanoyl-phosphatidate cytidylyltransferase (DASYNI17), EC 2.7.7.41
   CTP + H+ + 1,2-diisoheptadecanoyl-sn-glycerol 3-phosphate (15-methyl-hexadecanoyl, iso-C17) → CDP-1,2-diisoheptadecanoylglycerol (15-methyl-hexadecanoyl, iso-C17) + Diphosphate  (cytoplasm)
   Genes: METUNV2_RS0102935 or WP_018228025.1 or METUNV2_RS0110035 or WP_018229342.1

112. isoheptadecanoyl-CDPdiacylglycerolsn-glycerol-3-phosphate 3-phosphatidyltransferase (PGSAI17), EC 2.7.8.5
   CDP-1,2-diisoheptadecanoylglycerol (15-methyl-hexadecanoyl, iso-C17) + Glycerol 3-phosphate → CMP + H+ + Phosphatidylglycerophosphate (15-methyl-hexadecanoyl, iso-C17)  (cytoplasm)
   Genes: WP_018228844.1 or METUNV2_RS0102925 or WP_018228023.1 or METUNV2_RS0107385

113. isoheptadecanoyl-Phosphatidylglycerophosphate phosphohydrolase (PGPPI17), EC 3.1.3.27
   H2O + Phosphatidylglycerophosphate (15-methyl-hexadecanoyl, iso-C17) → Phosphatidylglycerol (15-methyl-hexadecanoyl, iso-C17) + phosphate  (cytoplasm)
   Genes: METUNV2_RS0101960 or WP_036271159.1 or METUNV2_RS0107460

114. isoheptadecanoyl-CDPdiacylglycerol-serine O-phosphatidyltransferase (PSSAI17), EC 2.7.8.8
   CDP-1,2-diisoheptadecanoylglycerol (15-methyl-hexadecanoyl, iso-C17) + L-serine → CMP + H+ + Phosphatidylserine (15-methyl-hexadecanoyl, iso-C17)  (cytoplasm)
   Genes: WP_036271211.1 or METUNV2_RS0114385

115. isoheptadecanoyl-phosphatidylserine decarboxylase (PSDI17), EC 4.1.1.65
   H+ + Phosphatidylserine (15-methyl-hexadecanoyl, iso-C17) → CO2 + Phosphatidylethanolamine (15-methyl-hexadecanoyl, iso-C17)  (cytoplasm)
   Genes: WP_018229212.1 or METUNV2_RS0105640 or WP_018228511.1 or METUNV2_RS0109380

116. Glycerol-3-Phosphate Dehydrogenase (NAD) (G3PD1), EC 1.1.1.94
   Glycerol 3-phosphate + NAD+ ⇌ Dihydroxyacetone phosphate + H+ + NADH  (cytoplasm)
   Genes: METUNV2_RS0117315 or METUNV2_RS0117315

117. Alkaline Phosphatase (ALKP), EC 3.1.3.1
   Dihydroxyacetone phosphate + H2O → glycerone + phosphate  (cytoplasm)
   Genes: WP_018228763.1 or METUNV2_RS0114245 or METUNV2_RS0117665 or METUNV2_RS0106925 or METUNV2_RS0105850 or WP_026187755.1

118. glycerol-3-phosphate dehydrogenase (NADP) (G3PD2), EC 1.1.1.94
   Glycerol 3-phosphate + NADP+ → Dihydroxyacetone phosphate + H+ + NADPH  (cytoplasm)
   Genes: METUNV2_RS0117315 or METUNV2_RS0117315

119. glycerol-3-phosphate dehydrogenase (ubiquinone-8) (G3PD5), EC 1.1.99.5
   Glycerol 3-phosphate + Ubiquinone-8 → Dihydroxyacetone phosphate + Ubiquinol-8  (cytoplasm)
   Genes: WP_018230735.1

120. glycerol-3-phosphate dehydrogenase (menaquinone-8) (G3PD6), EC 1.1.99.5
   Glycerol 3-phosphate + Menaquinone 8 → Dihydroxyacetone phosphate + Menaquinol 8  (cytoplasm)
   Genes: METUNV2_RS0118095

121. glycerol-3-phosphate dehydrogenase (demethylmenaquinone-8) (G3PD7), EC 1.1.99.5
   2-Demethylmenaquinone 8 + Glycerol 3-phosphate → 2-Demethylmenaquinol 8 + Dihydroxyacetone phosphate  (cytoplasm)
   Genes: METUNV2_RS0118095

122. glycerol 3 phosphate dehydrogenase FAD irreversible (G3PD8i)
   FAD + Glycerol 3-phosphate → Dihydroxyacetone phosphate + FADH2  (cytoplasm)
   Genes: METUNV2_RS0118095 or WP_018230735.1

123. Glycerophosphodiester glycerophosphohydrolase (GPDGPH)
   Glycerophosphodiester + H2O ⇌ Glycerol 3-phosphate + H+ + alcohol  (cytoplasm)
   Genes: WP_018229643.1

124. Phosphatidylserine syntase (n-C14:0) (PSSA140), EC 2.7.8.8
   CDP-1,2-ditetradecanoylglycerol + L-serine → CMP + H+ + phosphatidylserine (ditetradecanoyl, n-C14:0)  (cytoplasm)
   Genes: METUNV2_RS0114385 or WP_036271211.1

125. Phosphatidylserine decarboxylase (n-C14:0) (PSD140), EC 4.1.1.65
   H+ + phosphatidylserine (ditetradecanoyl, n-C14:0) → CO2 + phosphatidylethanolamine (ditetradecanoyl, n-C14:0)  (cytoplasm)
   Genes: METUNV2_RS0109380 or WP_018228511.1 or WP_018229212.1 or METUNV2_RS0105640

126. N-Acyl-L-amino-acid amidohydrolase (ALAAH)
   N-Acyl-L-amino acid + H2O ⇌ R total + H+ + L-2-Amino acid  (cytoplasm)
   Genes: WP_018229370.1

127. 6-carboxyhexanoate-CoA ligase (CHCOAL), EC 6.2.1.14
   ATP + CoA + Pimelate → AMP + Pimeloyl-CoA + Diphosphate  (cytoplasm)

128. CTP:D-fructose-6-phosphate 1-phosphotransferase (CTPF6PT)
   CTP + D-Fructose 6-phosphate ⇌ CDP + D-Fructose 1,6-bisphosphate + H+  (cytoplasm)
   Genes: METUNV2_RS0105040

129. diacylglycerol kinase (n-C12:0) (DAGK120), EC 2.7.1.107
   1,2-Diacyl-sn-glycerol (didodecanoyl, n-C12:0) + ATP → ADP + H+ + 1,2-didodecanoyl-sn-glycerol 3-phosphate  (cytoplasm)
   Genes: METUNV2_RS0102350 or WP_018227912.1 or WP_018228858.1

130. diacylglycerol kinase (n-C14:0) (DAGK140), EC 2.7.1.107
   1,2-Diacyl-sn-glycerol (ditetradecanoyl, n-C14:0) + ATP → ADP + H+ + 1,2-ditetradecanoyl-sn-glycerol 3-phosphate  (cytoplasm)
   Genes: WP_018227912.1 or METUNV2_RS0102350 or WP_018228858.1

131. diacylglycerol kinase (n-C14:1) (DAGK141), EC 2.7.1.107
   1,2-Diacyl-sn-glycerol (ditetradec-7-enoyl, n-C14:1) + ATP → ADP + H+ + 1,2-ditetradec-7-enoyl-sn-glycerol 3-phosphate  (cytoplasm)
   Genes: METUNV2_RS0102350 or WP_018227912.1 or WP_018228858.1

132. diacylglycerol kinase (n-C16:0) (DAGK160), EC 2.7.1.107
   1,2-Diacyl-sn-glycerol (dihexadecanoyl, n-C16:0) + ATP → ADP + H+ + 1,2-dihexadecanoyl-sn-glycerol 3-phosphate  (cytoplasm)
   Genes: WP_018228858.1 or WP_018227912.1 or METUNV2_RS0102350

133. diacylglycerol kinase (n-C16:1) (DAGK161), EC 2.7.1.107
   1,2-Diacyl-sn-glycerol (dihexadec-9-enoyl, n-C16:1) + ATP → ADP + H+ + 1,2-dihexadec-9-enoyl-sn-glycerol 3-phosphate  (cytoplasm)
   Genes: METUNV2_RS0102350 or WP_018227912.1 or WP_018228858.1

134. diacylglycerol kinase (n-C18:0) (DAGK180), EC 2.7.1.107
   1,2-Diacyl-sn-glycerol (dioctadecanoyl, n-C18:0) + ATP → ADP + H+ + 1,2-dioctadecanoyl-sn-glycerol 3-phosphate  (cytoplasm)
   Genes: WP_018228858.1 or WP_018227912.1 or METUNV2_RS0102350

135. diacylglycerol kinase (n-C18:1) (DAGK181), EC 2.7.1.107
   1,2-Diacyl-sn-glycerol (dioctadec-11-enoyl, n-C18:1) + ATP → ADP + H+ + 1,2-dioctadec-11-enoyl-sn-glycerol 3-phosphate  (cytoplasm)
   Genes: WP_018227912.1 or METUNV2_RS0102350 or WP_018228858.1

136. Ethanolamine-Phosphate Cytidylyltransferase (EPCTX), EC 2.7.7.14
   (2-Aminoethyl)phosphonate + CTP + H+ → CMP-2-aminoethylphosphonate + Diphosphate  (cytoplasm)
   Genes: METUNV2_RS0101015

137. Glycerol 1,2-cyclic phosphate 2-glycerophosphohydrolase (GCPGPH)
   Glycerol 1,2-cyclic phosphate + H2O ⇌ DL-Glyceryl 1-phosphate  (cytoplasm)
   Genes: WP_018229643.1

138. Glycerophosphodiester Phosphodiesterase (Glycerophosphocholine) (GPDDA1), EC 3.1.4.2, 3.1.4.46
   sn-Glycero-3-phosphocholine + H2O → Choline + Glycerol 3-phosphate + H+  (cytoplasm)
   Genes: METUNV2_RS0111590 or METUNV2_RS0114005 or WP_018229643.1

139. Choline dehydrogenase (NADP) (CHOLDH)
   Choline + NADP+ ⇌ betaine aldehyde + H+ + NADPH  (cytoplasm)
   Genes: WP_018228554.1 or METUNV2_RS0101285 or METUNV2_RS0102470 or WP_026188192.1 or WP_018228992.1

140. Glycerophosphodiester phosphodiesterase (Glycerophosphoethanolamine) (GPDDA2), EC 3.1.4.46
   sn-Glycero-3-phosphoethanolamine + H2O → Ethanolamine + Glycerol 3-phosphate + H+  (cytoplasm)
   Genes: METUNV2_RS0111590 or METUNV2_RS0114005 or WP_018229643.1

141. Glycerophosphodiester phosphodiesterase (Glycerophosphoglycerol) (GPDDA4), EC 3.1.4.46
   Glycerophosphoglycerol + H2O → Glycerol 3-phosphate + Glycerol + H+  (cytoplasm)
   Genes: METUNV2_RS0114005 or METUNV2_RS0111590

142. Phosphatidylcholine:Sterol O-Acyltransferase (HMR_0634), EC 2.3.1.43
   cholesterol + Phosphatidylcholine → lysophosphatidylcholine + cholesterol ester  (cytoplasm)
   Genes: METUNV2_RS0103155 or WP_018228068.1

143. Lysolecithin 2,3-acylmutase (LPCHOL23AM)
   2-Acyl-Sn-Glycero-3-Phosphocholine ⇌ lysophosphatidylcholine  (cytoplasm)
   Genes: METUNV2_RS0106330 or WP_018228648.1 or METUNV2_RS0111540

144. anteisoheptadecanoyl-Diacylglycerol kinase (IAHDGK), EC 2.7.1.107
   1,2-Dianteisoheptadecanoyl-sn-glycerol + ATP → ADP + H+ + 1,2-dianteisoheptadecanoyl-sn-glycerol 3-phosphate (14-methyl-hexadecanoyl, anteiso-C17)  (cytoplasm)
   Genes: WP_018228858.1 or WP_018227912.1 or METUNV2_RS0102350

145. anteisopentadecanoyl-Diacylglycerol kinase (IAPDGK), EC 2.7.1.107
   1,2-Dianteisopentadecanoyl-sn-glycerol + ATP → ADP + H+ + 1,2-dianteisopentadecanoyl-sn-glycerol 3-phosphate (12-methyl-tetradecanoyl, anteiso-C15)  (cytoplasm)
   Genes: METUNV2_RS0102350 or WP_018227912.1 or WP_018228858.1

146. isoheptadecanoyl-Diacylglycerol kinase (IHDGK), EC 2.7.1.107
   1,2-Diisoheptadecanoyl-sn-glycerol + ATP → ADP + H+ + 1,2-diisoheptadecanoyl-sn-glycerol 3-phosphate (15-methyl-hexadecanoyl, iso-C17)  (cytoplasm)
   Genes: WP_018228858.1 or WP_018227912.1 or METUNV2_RS0102350

147. isohexadecanoyl-Diacylglycerol kinase (IHXDGK), EC 2.7.1.107
   1,2-Diisohexadecanoyl-sn-glycerol + ATP → ADP + H+ + 1,2-diisohexadecanoyl-sn-glycerol 3-phosphate (14-methyl-pentadecanoyl, iso-C16)  (cytoplasm)
   Genes: WP_018227912.1 or METUNV2_RS0102350 or WP_018228858.1

148. isopentadecanoyl-Diacylglycerol kinase (IPDGK), EC 2.7.1.107
   1,2-Diisopentadecanoyl-sn-glycerol + ATP → ADP + H+ + 1,2-diisopentadecanoyl-sn-glycerol 3-phosphate (13-methyl-tetradecanoyl, iso-C15)  (cytoplasm)
   Genes: WP_018228858.1 or WP_018227912.1 or METUNV2_RS0102350

149. isotetradecanoyl-Diacylglycerol kinase (ITDGK), EC 2.7.1.107
   1,2-Diisotetradecanoyl-sn-glycerol + ATP → ADP + H+ + 1,2-diisotetradecanoyl-sn-glycerol 3-phosphate (12-methyl-tridecanoyl, iso-C14)  (cytoplasm)
   Genes: METUNV2_RS0102350 or WP_018227912.1 or WP_018228858.1

150. CTP:N-methylethanolamine-phosphate cytidylyltransferase (MEAPCT)
   N-methylethanolaminium phosphate(1-) + CTP + H+ ⇌ CDP-N-methylethanolamine + Diphosphate  (cytoplasm)
   Genes: WP_018229994.1 or METUNV2_RS0113480

151. Serine-phosphoethanolamine ethanolaminephosphohydrolase (SERPEAPH)
   H2O + Serine phosphoethanolamine ⇌ O-phosphonatoethanaminium(1-) + H+ + L-serine  (cytoplasm)
   Genes: WP_018230196.1

152. Phosphoethanolamine Cytidyltransferase (PETHCT), EC 2.7.7.14
   CTP + O-phosphonatoethanaminium(1-) + H+ → CDP-ethanolamine(1-) + Diphosphate  (cytoplasm)
   Genes: METUNV2_RS0101015

153. Alkyl Acylglycerol Phosphoethanolamine Transferase (AGLPET)
   1-alkyl 2-acylglycerol + CDP-ethanolamine(1-) + H+ → 1-alkyl 2-acylglycerol 3-phosphoethanolamine + CMP + H2O  (cytoplasm)
   Genes: WP_018228362.1 or METUNV2_RS0104810